Organism: Mus musculus (translated from human by orthology)

Regulation collected from pathway and interaction resources:
- E2f4 (Transcription factor E2F4) regulates transcription of [this gene product] [HTRIdb; PMID 17531812]
- Myc (Myc proto-oncogene protein) regulates transcription of [this gene product] [HTRIdb; PMID 18414489]

Target: Ccdc38
Identifier: Q8CDN8
Protein name: Coiled-coil domain-containing protein 38